Organism: Pistricoccus aurantiacus. Proteins placed by automatic annotation (unreviewed entries).

Sub-pathway: L-homocysteine from S-adenosyl-L-homocysteine
Step 1 of 1: adenosylhomocysteinase (EC 3.13.2.1). Genes: ahcY (FGL86_02680, A0A5B8T1B7)
  S-adenosyl-L-homocysteine + H2O = L-homocysteine + adenosine [RHEA:21708]

Pathway: L-homocysteine biosynthesis (amino-acid biosynthesis) in Pistricoccus aurantiacus.
